Beta-ketoadipate pathway in Pseudomonas nabeulensis

Class: Aromatic compound metabolism. Proteins placed by automatic annotation (unreviewed entries).

Sub-pathway: 5-oxo-4,5-dihydro-2-furylacetate from catechol
Step 1 of 3: catechol 1,2-dioxygenase (EC 1.13.11.1). Genes: catA (DYL61_22540, A0A4Z0ARL2)
  catechol + O2 = cis,cis-muconate + 2 H(+) [RHEA:23852]
Step 3 of 3: muconolactone Delta-isomerase (EC 5.3.3.4). Genes: catC (DYL61_22535, A0A4Z0ASQ0), catC (DYL61_10450, A0A4Z0B4Y5)
  (S)-muconolactone = (4,5-dihydro-5-oxofuran-2-yl)-acetate [RHEA:12348]

Sub-pathway: acetyl-CoA and succinyl-CoA from 3-oxoadipate
Step 1 of 2: 3-oxoadipate CoA-transferase (EC 2.8.3.6). Genes: DYL61_23810 (A0A4Z0AQZ3), DYL61_09795 (A0A4Z0B556), DYL61_09790 (A0A4Z0B561), DYL61_06435 (A0A4Z0B6X0), DYL61_06440 (A0A4Z0B8C8)
  3-oxoadipate + succinyl-CoA = 3-oxoadipyl-CoA + succinate [RHEA:12048]
